MapMan bin: Protein homeostasis > protein quality control > plastidial Hsp70 chaperone system
Species: Capsicum annuum
Database: MapMan bin assignment (PLAZA 5.0)
Identifier: 19.1.4
Parent bin: Protein homeostasis > protein quality control
Child terms with annotated genes: Protein homeostasis > protein quality control > plastidial Hsp70 chaperone system > chaperone (cpHsc70) (2); Protein homeostasis > protein quality control > plastidial Hsp70 chaperone system > co-chaperone (Hsp40) (3); Protein homeostasis > protein quality control > plastidial Hsp70 chaperone system > nucleotide exchange factor (CGE) (2)

Protein homeostasis > protein quality control > plastidial Hsp70 chaperone system > chaperone (cpHsc70) (2):
CAN.G855.12, CAN.G2025.1

Protein homeostasis > protein quality control > plastidial Hsp70 chaperone system > co-chaperone (Hsp40) (3):
- CAN.G523.54
- CAN.G843.37
- CAN.G407.75

Protein homeostasis > protein quality control > plastidial Hsp70 chaperone system > nucleotide exchange factor (CGE) (2):
CAN.G128.114, CAN.G993.38
